Galactose metabolism in Papio anubis

Class: Carbohydrate metabolism. Proteins placed by automatic annotation (unreviewed entries).

Member: aldose 1-epimerase (EC 5.1.3.3). Genes: ENSPANG00000017895.4 (A0A096MYS2)
  alpha-D-glucose = beta-D-glucose [RHEA:10264]
  alpha-D-galactose = beta-D-galactose [RHEA:28675]
Member: UDP-glucose--hexose-1-phosphate uridylyltransferase (EC 2.7.7.12). Genes: ENSPANG00000025325.3 (A0A096P1A6)
  alpha-D-galactose 1-phosphate + UDP-alpha-D-glucose = alpha-D-glucose 1-phosphate + UDP-alpha-D-galactose [RHEA:13989]
Member: UDP-glucose 4-epimerase (EC 5.1.3.2); UDP-N-acetylglucosamine 4-epimerase (EC 5.1.3.7). Genes: ENSPANG00000018747.3 (A0A096MZ80)
  UDP-alpha-D-glucose = UDP-alpha-D-galactose [RHEA:22168]
  UDP-N-acetyl-alpha-D-glucosamine = UDP-N-acetyl-alpha-D-galactosamine [RHEA:20517]
Member: aldose 1-epimerase (EC 5.1.3.3). Genes: ENSPANG00000017895.4 (A0A096NRZ6)
  alpha-D-galactose = beta-D-galactose [RHEA:28675]
